Glycosylphosphatidylinositol-anchor biosynthesis in Gordonia bronchialis DSM 43247

Class: Glycolipid biosynthesis. Proteins placed by automatic annotation (unreviewed entries).

Other members. Genes: Gbro_0461 (D0LDH4)
